Type IX secretion/gliding motility system in Ignavibacterium album JCM 16511

Genome GCF_000258405.1 (Other_Bacteria); 7 of 17 orthologous groups present.

- PorP, Outer membrane porin, includes type IX secretion system component PorP/SprF (COG6067): IALB_RS04995 (WP_014559867.1, 336 aa)
- PorQ, Type IX secretion system outer membrane component PorQ (COG6068): IALB_RS12925 (WP_148267655.1, 311 aa)
- PorV, Type IX secretion system outer membrane component PorV/LptO (COG6071): IALB_RS02390 (WP_014559358.1, 343 aa), IALB_RS03775 (WP_014559627.1, 339 aa), IALB_RS05080 (WP_014559884.1, 316 aa), IALB_RS05825 (WP_014560037.1, 346 aa), IALB_RS06185 (WP_014560124.1, 298 aa), IALB_RS06415 (WP_014560168.1, 337 aa), IALB_RS06770 (WP_014560236.1, 399 aa), IALB_RS08160 (WP_014560504.1, 326 aa), IALB_RS12795 (WP_014561426.1, 343 aa), IALB_RS14380 (WP_014561747.1, 330 aa)
- Plug, Type IX secretion system periplasmic plug component (COG6074): IALB_RS05235 (WP_041294066.1, 406 aa)
- PorX, Response regulator PorX of type IX secretion system, combines REC and PglZ domains (COG6076): IALB_RS09540 (WP_014560772.1, 522 aa)
- SprA, Type IX secretion system outer membrane translocon component Sov/SprA (COG6073): IALB_RS09545 (WP_014560773.1, 2265 aa)
- CTD-A, Type IX system secreted protein, contains C-terminal sorting domain type A (COG6083): IALB_RS00650 (WP_014559005.1, 602 aa), IALB_RS00700 (WP_014559017.1, 630 aa), IALB_RS00910 (WP_014559059.1, 851 aa), IALB_RS01655 (WP_041294018.1, 561 aa), IALB_RS01700 (WP_014559218.1, 648 aa), IALB_RS01805 (WP_014559239.1, 586 aa), IALB_RS03135 (WP_014559506.1, 479 aa), IALB_RS04200 (WP_014559711.1, 930 aa), IALB_RS04215 (WP_014559714.1, 1838 aa), IALB_RS04395 (WP_014559750.1, 1148 aa), IALB_RS04400 (WP_014559751.1, 853 aa), IALB_RS04795 (WP_014559827.1, 948 aa), IALB_RS04930 (WP_014559853.1, 448 aa), IALB_RS05190 (WP_014559907.1, 430 aa), IALB_RS05265 (WP_014559923.1, 667 aa), IALB_RS05270 (WP_014559924.1, 371 aa), IALB_RS05310 (WP_041294067.1, 532 aa), IALB_RS05365 (WP_014559944.1, 525 aa), IALB_RS05395 (WP_014559950.1, 669 aa), IALB_RS05670 (WP_014560006.1, 516 aa), IALB_RS05820 (WP_014560036.1, 1097 aa), IALB_RS05900 (WP_014560052.1, 648 aa), IALB_RS06125 (WP_014560111.1, 305 aa), IALB_RS06270 (WP_014560140.1, 929 aa), IALB_RS06295 (WP_014560145.1, 564 aa), IALB_RS06360 (WP_014560158.1, 844 aa), IALB_RS06365 (WP_014560159.1, 966 aa), IALB_RS06645 (WP_014560213.1, 590 aa), IALB_RS06655 (WP_041294086.1, 330 aa), IALB_RS06775 (WP_014560237.1, 1011 aa), IALB_RS06915 (WP_014560265.1, 969 aa), IALB_RS07305 (WP_014560339.1, 1127 aa), IALB_RS07365 (WP_014560349.1, 645 aa), IALB_RS07495 (WP_014560371.1, 548 aa), IALB_RS08175 (WP_148267624.1, 727 aa), IALB_RS08910 (WP_014560646.1, 536 aa), IALB_RS08915 (WP_014560647.1, 432 aa), IALB_RS09085 (WP_014560683.1, 318 aa), IALB_RS09090 (WP_014559751.1, 853 aa), IALB_RS09125 (WP_014560690.1, 1242 aa), IALB_RS09130 (WP_014560691.1, 1218 aa), IALB_RS09580 (WP_014560781.1, 594 aa), IALB_RS10305 (WP_014560926.1, 1902 aa), IALB_RS10750 (WP_014561017.1, 613 aa), IALB_RS11490 (WP_014561166.1, 795 aa), IALB_RS11495 (WP_014561167.1, 157 aa), IALB_RS11525 (WP_014561173.1, 665 aa), IALB_RS11560 (WP_014561180.1, 184 aa), IALB_RS11590 (WP_014561184.1, 214 aa), IALB_RS11615 (WP_014561186.1, 589 aa), IALB_RS11765 (WP_014561215.1, 659 aa), IALB_RS11900 (WP_014561242.1, 1018 aa), IALB_RS12000 (WP_014561263.1, 371 aa), IALB_RS12015 (WP_014561266.1, 208 aa), IALB_RS12035 (WP_014561266.1, 208 aa), IALB_RS12260 (WP_014561314.1, 804 aa), IALB_RS12775 (WP_014561422.1, 557 aa), IALB_RS12780 (WP_014561423.1, 669 aa), IALB_RS12820 (WP_014561431.1, 781 aa), IALB_RS12870 (WP_014561440.1, 664 aa), IALB_RS13120 (WP_014561491.1, 213 aa), IALB_RS13155 (WP_014561498.1, 631 aa), IALB_RS13170 (WP_014561501.1, 241 aa), IALB_RS13495 (WP_014561570.1, 412 aa), IALB_RS13500 (WP_041294180.1, 500 aa), IALB_RS14175 (WP_014561705.1, 435 aa), IALB_RS14785 (WP_014561829.1, 1071 aa), IALB_RS14940 (WP_014559751.1, 853 aa), IALB_RS15025 (WP_014561878.1, 533 aa), IALB_RS15225 (WP_041294212.1, 555 aa), IALB_RS15360 (WP_014561948.1, 430 aa), IALB_RS15700 (WP_014562016.1, 536 aa), IALB_RS15705 (WP_014562017.1, 173 aa), IALB_RS15840 (WP_014558895.1, 802 aa), IALB_RS15870 (WP_014559019.1, 788 aa), IALB_RS15885 (WP_014559087.1, 598 aa), IALB_RS15905 (WP_014559164.1, 639 aa), IALB_RS15935 (WP_014559348.1, 685 aa), IALB_RS15940 (WP_014559359.1, 499 aa), IALB_RS15990 (WP_014559570.1, 378 aa), IALB_RS15995 (WP_168026820.1, 566 aa), IALB_RS16010 (WP_014559710.1, 254 aa), IALB_RS16015 (WP_014559752.1, 360 aa), IALB_RS16030 (WP_014559861.1, 828 aa), IALB_RS16040 (WP_014559869.1, 434 aa), IALB_RS16045 (WP_014559870.1, 542 aa), IALB_RS16060 (WP_050951005.1, 654 aa), IALB_RS16065 (WP_014559889.1, 637 aa), IALB_RS16075 (WP_014559949.1, 661 aa), IALB_RS16100 (WP_014560005.1, 271 aa), IALB_RS16115 (WP_014560044.1, 651 aa), IALB_RS16130 (WP_014560126.1, 510 aa), IALB_RS16135 (WP_014560160.1, 798 aa), IALB_RS16140 (WP_014560165.1, 551 aa), IALB_RS16145 (WP_014560169.1, 362 aa), IALB_RS16190 (WP_014560369.1, 505 aa), IALB_RS16215 (WP_014560439.1, 1400 aa), IALB_RS16245 (WP_014560502.1, 771 aa), IALB_RS16260 (WP_014560575.1, 395 aa), IALB_RS16270 (WP_014560577.1, 727 aa), IALB_RS16305 (WP_168026834.1, 2078 aa), IALB_RS16310 (WP_014560681.1, 484 aa), IALB_RS16315 (WP_014559752.1, 360 aa), IALB_RS16415 (WP_014560893.1, 1083 aa), IALB_RS16420 (WP_014560913.1, 604 aa), IALB_RS16425 (WP_014560970.1, 930 aa), IALB_RS16430 (WP_014561014.1, 362 aa), IALB_RS16435 (WP_014561025.1, 440 aa), IALB_RS16440 (WP_014561027.1, 332 aa), IALB_RS16465 (WP_014561153.1, 439 aa), IALB_RS16475 (WP_014561164.1, 447 aa), IALB_RS16485 (WP_014561169.1, 395 aa), IALB_RS16500 (WP_014561178.1, 443 aa), IALB_RS16555 (WP_014561500.1, 763 aa), IALB_RS16585 (WP_014561628.1, 893 aa), IALB_RS16595 (WP_014561641.1, 215 aa), IALB_RS16610 (WP_014561746.1, 684 aa), IALB_RS16615 (WP_014561783.1, 1035 aa), IALB_RS16620 (WP_014561799.1, 413 aa), IALB_RS16640 (WP_050951062.1, 621 aa), IALB_RS16645 (WP_014561850.1, 214 aa), IALB_RS16650 (WP_014561853.1, 214 aa), IALB_RS16655 (WP_014561860.1, 977 aa), IALB_RS16660 (WP_014559752.1, 360 aa), IALB_RS16675 (WP_014561957.1, 953 aa), IALB_RS16685 (WP_014561967.1, 657 aa), IALB_RS16945 (WP_014559057.1, 629 aa), IALB_RS17020 (WP_014560178.1, 404 aa), IALB_RS17095 (WP_014561547.1, 468 aa), IALB_RS17230 (WP_014559858.1, 1192 aa), IALB_RS17245 (WP_014560686.1, 887 aa), IALB_RS17270 (WP_041294005.1, 730 aa), IALB_RS17275 (WP_014559056.1, 864 aa), IALB_RS17280 (WP_014559093.1, 485 aa), IALB_RS17290 (WP_014559241.1, 134 aa), IALB_RS17295 (WP_014559298.1, 1092 aa), IALB_RS17300 (WP_014559331.1, 669 aa), IALB_RS17325 (WP_014559571.1, 716 aa), IALB_RS17335 (WP_014559871.1, 566 aa), IALB_RS17340 (WP_014559881.1, 469 aa), IALB_RS17350 (WP_041294065.1, 675 aa), IALB_RS17385 (WP_014560685.1, 1021 aa), IALB_RS17395 (WP_014560862.1, 430 aa), IALB_RS17405 (WP_014561163.1, 773 aa), IALB_RS17410 (WP_014561165.1, 630 aa), IALB_RS17415 (WP_014561170.1, 1109 aa), IALB_RS17455 (WP_014561429.1, 823 aa), IALB_RS17465 (WP_014561751.1, 366 aa), IALB_RS17470 (WP_014561769.1, 1034 aa), IALB_RS17480 (WP_244405194.1, 407 aa), IALB_RS17485 (WP_014561965.1, 446 aa)
Not found in this genome: PorK (COG6063), PorL (COG6064), PorM (COG6065), PorN (COG6066), PorT (COG6069), PorU (COG6070), PorW (COG6072), SprB (COG6075), CTD-B (COG6085), CTD-C (COG6086)
